Pathway: Alanine, aspartate and glutamate metabolism - Clostridium sporogenes
KEGG pathway cld00250
Organism: Clostridium sporogenes (Prokaryotes > Bacteria > Clostridia > Clostridium)
Projected from a reference pathway through KEGG orthologs, so not all of it need apply to this organism.
Class: Metabolism > Amino acid metabolism

Reactions:
  L-Glutamate => 4-Aminobutanoate. L-Glutamate <=> 4-Aminobutanoate + CO2 (R00261, EC 4.1.1.15). Catalysed by glutamate decarboxylase: gadB1 (CLSPO_c19090), gadB2 (CLSPO_c32160).
  L-Glutamate <=> Ammonia + 2-Oxoglutarate. L-Glutamate + NAD+ + H2O <=> 2-Oxoglutarate + Ammonia + NADH + H+ (R00243, EC 1.4.1.2). Catalysed by glutamate dehydrogenase: gluD (CLSPO_c18020).
  L-Glutamate <=> Ammonia + 2-Oxoglutarate. L-Glutamate + NADP+ + H2O <=> 2-Oxoglutarate + Ammonia + NADPH + H+ (R00248, EC 1.4.1.13). Catalysed by glutamate synthase (NADPH) small chain: sudA1 (CLSPO_c17240), sudA2 (CLSPO_c22590), sudA4 (CLSPO_c34240).
  L-Glutamine + 2-Oxoglutarate => L-Glutamate. 2 L-Glutamate + NADP+ <=> L-Glutamine + 2-Oxoglutarate + NADPH + H+ (R00114, EC 1.4.1.13). Catalysed by glutamate synthase (NADPH) small chain: sudA1, sudA2, sudA4.
  L-Glutamate => L-Glutamine. ATP + L-Glutamate + Ammonia <=> ADP + Orthophosphate + L-Glutamine (R00253, EC 6.3.1.2). Catalysed by glutamine synthetase: glnA (CLSPO_c37470).
  L-Glutamine => Ammonia + L-Glutamate. L-Glutamine + H2O <=> L-Glutamate + Ammonia (R00256, EC 3.5.1.2). Catalysed by glutaminase: glsA (CLSPO_c28830).
  2-Oxoglutaramate => 2-Oxoglutarate. 2-Oxoglutaramate + H2O <=> 2-Oxoglutarate + Ammonia (R00269, EC 3.5.1.3). Catalysed by omega-amidase: CLSPO_c18120.
  L-Glutamine => D-Glucosamine 6-phosphate. L-Glutamine + D-Fructose 6-phosphate <=> L-Glutamate + D-Glucosamine 6-phosphate (R00768, EC 2.6.1.16). Catalysed by glutamine---fructose-6-phosphate transaminase (isomerizing): glmS (CLSPO_c35720).
  L-Glutamine => 5-Phosphoribosylamine. 5-Phosphoribosylamine + Diphosphate + L-Glutamate <=> L-Glutamine + 5-Phospho-alpha-D-ribose 1-diphosphate + H2O (R01072, EC 2.4.2.14). Catalysed by amidophosphoribosyltransferase: purF1 (CLSPO_c29500), purF2 (CLSPO_c29830).
  2-Oxosuccinamate => Oxaloacetate. 2-Oxosuccinamate + H2O <=> Oxaloacetate + Ammonia (R00348, EC 3.5.1.3). Catalysed by omega-amidase: CLSPO_c18120.
  L-Aspartate <=> Oxaloacetate. L-Aspartate + 2-Oxoglutarate <=> Oxaloacetate + L-Glutamate (R00355, EC 2.6.1.1). Catalysed by aspartate aminotransferase: aspB1 (CLSPO_c17940), aspB2 (CLSPO_c24980); aspartate aminotransferase: CLSPO_c10150.
  L-Aspartate => Oxaloacetate. L-Aspartate + H2O + Oxygen <=> Oxaloacetate + Ammonia + Hydrogen peroxide (R00357, EC 1.4.3.16). Catalysed by L-aspartate oxidase: nadB (CLSPO_c14750).
  L-Aspartate => L-Alanine. L-Aspartate <=> L-Alanine + CO2 (R00397, EC 4.1.1.12). Catalysed by aspartate 4-decarboxylase: asd1 (CLSPO_c11660).
  L-Aspartate => L-Asparagine. ATP + L-Aspartate + Ammonia <=> AMP + Diphosphate + L-Asparagine (R00483, EC 6.3.1.1). Catalysed by aspartate--ammonia ligase: asnA (CLSPO_c15320).
  L-Asparagine => L-Aspartate. L-Asparagine + H2O <=> L-Aspartate + Ammonia (R00485, EC 3.5.1.1). Catalysed by L-asparaginase: ansA (CLSPO_c26110).
  L-Aspartate => N6-(1,2-Dicarboxyethyl)-AMP. GTP + IMP + L-Aspartate <=> GDP + Orthophosphate + N6-(1,2-Dicarboxyethyl)-AMP (R01135, EC 6.3.4.4). Catalysed by adenylosuccinate synthase: purA (CLSPO_c38100).
  N6-(1,2-Dicarboxyethyl)-AMP => Fumarate. N6-(1,2-Dicarboxyethyl)-AMP <=> Fumarate + AMP (R01083, EC 4.3.2.2). Catalysed by adenylosuccinate lyase: purB (CLSPO_c24950).
  L-Aspartate => N-Carbamoyl-L-aspartate. Carbamoyl phosphate + L-Aspartate <=> Orthophosphate + N-Carbamoyl-L-aspartate (R01397, EC 2.1.3.2). Catalysed by aspartate carbamoyltransferase catalytic subunit: pyrB (CLSPO_c33440); aspartate carbamoyltransferase regulatory subunit: pyrI (CLSPO_c33430).
  L-Aspartate => N-(L-Arginino)succinate. ATP + L-Citrulline + L-Aspartate <=> AMP + Diphosphate + N-(L-Arginino)succinate (R01954, EC 6.3.4.5). Catalysed by argininosuccinate synthase: argG (CLSPO_c27470).
  N-(L-Arginino)succinate => Fumarate. N-(L-Arginino)succinate <=> Fumarate + L-Arginine (R01086, EC 4.3.2.1). Catalysed by argininosuccinate lyase: argH (CLSPO_c27460).

Compounds on the reference map, across all species:
Ammonia; Pyruvate; L-Glutamate; 2-Oxoglutarate; Oxaloacetate; L-Alanine; Succinate; L-Aspartate; L-Glutamine; Fumarate; L-Asparagine; Citrate; Carbamoyl phosphate; Succinate semialdehyde; 4-Aminobutanoate; D-Glucosamine 6-phosphate; D-Aspartate; N-Carbamoyl-L-aspartate; 2-Oxoglutaramate; N-Acetyl-L-aspartate; 2-Oxosuccinamate; 5-Phosphoribosylamine; N-(L-Arginino)succinate; N6-(1,2-Dicarboxyethyl)-AMP; (S)-1-Pyrroline-5-carboxylate; N-Acetylaspartylglutamate; beta-Citryl-L-glutamate; N-Acetylaspartylglutamylglutamate

Related pathways:
  Glycolysis / Gluconeogenesis; Citrate cycle (TCA cycle); Arginine biosynthesis; Purine metabolism; Pyrimidine metabolism; Glycine, serine and threonine metabolism; Monobactam biosynthesis; Lysine biosynthesis; Arginine and proline metabolism; Histidine metabolism; beta-Alanine metabolism; Cyanoamino acid metabolism; D-Amino acid metabolism; Glutathione metabolism; Amino sugar and nucleotide sugar metabolism; Pyruvate metabolism; Glyoxylate and dicarboxylate metabolism; Butanoate metabolism; Nicotinate and nicotinamide metabolism; Pantothenate and CoA biosynthesis; Porphyrin metabolism; Nitrogen metabolism
